Organism: Tichowtungia aerotolerans. Proteins placed by automatic annotation (unreviewed entries).

Other members. Genes: GT409_02295 (A0A6P1M5Q6)

Pathway: protein lipoylation via exogenous pathway (protein modification) in Tichowtungia aerotolerans.
